DUMP biosynthesis in Actinomyces urogenitalis DSM 15434

Class: Pyrimidine metabolism. Proteins placed by automatic annotation (unreviewed entries).

Sub-pathway: dUMP from dCTP
Step 1 of 1: dCTP deaminase (dUMP-forming) (EC 3.5.4.30). Genes: dcd (HMPREF0058_1105, C0W5G1)
  dCTP + 2 H2O = dUMP + NH4(+) + diphosphate [RHEA:19205]
